Organism: Dioscorea dumetorum
Source: MapMan bin assignment (PLAZA 5.0)

HECT-type (12):
DDU080G0003, DDU080G0010, DDU134G0011, DDU137G0008, DDU421G0070, DDU479G0084, DDU550G0318, DDU565G0127, DDU739G0345, DDU775G0297, DDU871G0011, DDU888G0109

U-Box (65):
DDU556G1181, DDU556G1413, DDU556G0338, DDU637G0059, DDU550G0750, DDU151G0028, DDU716G0002, DDU852G0011, DDU318G0015, DDU282G0017, DDU165G0011, DDU232G0008, DDU227G0019, DDU473G0096, DDU506G0125, DDU002G0389, DDU323G0008, DDU363G0009, DDU550G0031, DDU879G0224, DDU512G0024, DDU689G0175, DDU165G0022, DDU739G0270, DDU739G0616,
DDU909G0026, DDU274G0141, DDU718G0008, DDU630G0006, DDU543G0003, DDU550G0151, DDU512G0245, DDU739G0212, DDU332G0009, DDU314G0341, DDU801G0230, DDU640G0016, DDU153G0016, DDU272G0033, DDU088G0009, DDU521G0191, DDU506G0071, DDU002G0476, DDU556G1179, DDU606G0077, DDU444G0064, DDU860G0024, DDU437G0004, DDU010G0009, DDU743G0191,
DDU059G0036, DDU556G0398, DDU556G0760, DDU611G0030, DDU272G0158, DDU717G0007, DDU842G0010, DDU473G0254, DDU879G0529, DDU550G0680, DDU784G0029, DDU491G0012, DDU556G0684, DDU002G0161, DDU879G0549

RING-domain (217):
DDU002G0047, DDU002G0096, DDU002G0223, DDU002G0227, DDU002G0276, DDU002G0304, DDU004G0012, DDU007G0003, DDU010G0019, DDU034G0001, DDU038G0025, DDU049G0134, DDU049G0465, DDU049G0517, DDU058G0007, DDU059G0156, DDU059G0300, DDU059G0401, DDU088G0053, DDU095G0013, DDU097G0008, DDU097G0019, DDU102G0055, DDU102G0063, DDU102G0219,
DDU102G0248, DDU113G0008, DDU116G0014, DDU170G0037, DDU174G0031, DDU176G0004, DDU176G0017, DDU179G0006, DDU188G0002, DDU207G0005, DDU209G0026, DDU229G0012, DDU230G0023, DDU231G0021, DDU238G0015, DDU239G0005, DDU240G0007, DDU240G0023, DDU240G0029, DDU241G0011, DDU241G0015, DDU241G0016, DDU242G0029, DDU244G0008, DDU256G0109,
DDU256G0240, DDU256G0544, DDU256G0653, DDU258G0050, DDU265G0002, DDU271G0005, DDU272G0041, DDU272G0194, DDU272G0235, DDU272G0281, DDU272G0294, DDU272G0306, DDU272G0317, DDU272G0342, DDU272G0443, DDU273G0051, DDU273G0298, DDU274G0067, DDU274G0109, DDU274G0172, DDU274G0241, DDU274G0389, DDU274G0499, DDU279G0005, DDU283G0007,
DDU286G0016, DDU287G0005, DDU289G0019, DDU300G0004, DDU305G0011, DDU314G0112, DDU314G0202, DDU314G0232, DDU323G0032, DDU324G0031, DDU330G0035, DDU333G0004, DDU336G0001, DDU344G0020, DDU351G0011, DDU358G0015, DDU358G0030, DDU359G0025, DDU360G0013, DDU366G0012, DDU374G0001, DDU391G0001, DDU407G0677, DDU419G0017, DDU421G0108,
DDU430G0154, DDU440G0006, DDU440G0029, DDU440G0068, DDU440G0231, DDU463G0015, DDU466G0015, DDU469G0031, DDU469G0135, DDU469G0153, DDU469G0308, DDU469G0313, DDU469G0422, DDU473G0058, DDU473G0137, DDU477G0081, DDU479G0199, DDU481G0001, DDU482G0051, DDU496G0004, DDU500G0154, DDU500G0183, DDU500G0274, DDU506G0217, DDU506G0304,
DDU506G0351, DDU509G0340, DDU512G0083, DDU512G0231, DDU512G0302, DDU518G0071, DDU521G0182, DDU524G0030, DDU524G0100, DDU524G0195, DDU524G0331, DDU524G0378, DDU536G0009, DDU539G0059, DDU544G0029, DDU544G0047, DDU550G0529, DDU550G0656, DDU550G0901, DDU556G0032, DDU556G0289, DDU556G0314, DDU556G0533, DDU556G0944, DDU556G0951,
DDU556G1419, DDU565G0244, DDU565G0266, DDU578G0007, DDU588G0009, DDU590G0012, DDU593G0006, DDU612G0043, DDU612G0067, DDU613G0181, DDU613G0333, DDU613G0405, DDU613G0550, DDU613G0664, DDU617G0008, DDU619G0005, DDU625G0018, DDU637G0074, DDU643G0103, DDU659G0027, DDU679G0015, DDU681G0005, DDU681G0096, DDU687G0022, DDU689G0046,
DDU689G0248, DDU689G0320, DDU689G0369, DDU693G0323, DDU693G0671, DDU693G0737, DDU708G0007, DDU713G0006, DDU732G0014, DDU736G0022, DDU737G0004, DDU742G0005, DDU743G0103, DDU743G0223, DDU743G0231, DDU744G0004, DDU748G0047, DDU758G0009, DDU758G0017, DDU761G0013, DDU767G0001, DDU767G0009, DDU775G0086, DDU775G0290, DDU776G0045,
DDU792G0030, DDU812G0015, DDU815G0018, DDU817G0016, DDU822G0017, DDU831G0014, DDU831G0032, DDU845G0036, DDU845G0041, DDU857G0009, DDU864G0013, DDU867G0020, DDU879G0108, DDU879G0414, DDU885G0001, DDU914G0003, DDU914G0207

RBR-type (17):
DDU097G0003, DDU145G0025, DDU174G0040, DDU272G0555, DDU305G0033, DDU440G0158, DDU544G0055, DDU550G0071, DDU556G0777, DDU612G0042, DDU693G0780, DDU703G0006, DDU739G0082, DDU783G0024, DDU801G0105, DDU831G0023, DDU879G0088

MapMan bin: Protein homeostasis > ubiquitin-proteasome system > ubiquitin-fold protein conjugation > ubiquitin conjugation (ubiquitylation) > ubiquitin-ligase E3 activities
Identifier: 19.2.2.1.4
Parent bin: Protein homeostasis > ubiquitin-proteasome system > ubiquitin-fold protein conjugation > ubiquitin conjugation (ubiquitylation)
Child terms with annotated genes: Protein homeostasis > ubiquitin-proteasome system > ubiquitin-fold protein conjugation > ubiquitin conjugation (ubiquitylation) > ubiquitin-ligase E3 activities > HECT-type E3 ligase activities (12); Protein homeostasis > ubiquitin-proteasome system > ubiquitin-fold protein conjugation > ubiquitin conjugation (ubiquitylation) > ubiquitin-ligase E3 activities > U-Box E3 ligase activities (65); Protein homeostasis > ubiquitin-proteasome system > ubiquitin-fold protein conjugation > ubiquitin conjugation (ubiquitylation) > ubiquitin-ligase E3 activities > RING-domain E3 ligase activities (217); Protein homeostasis > ubiquitin-proteasome system > ubiquitin-fold protein conjugation > ubiquitin conjugation (ubiquitylation) > ubiquitin-ligase E3 activities > RBR-type E3 ligase activities (17)
